# Sdc1
Organism: Rattus norvegicus
Protein name: Syndecan-1

Ligands in cell-cell communication lists:
1. Agrp: listed by ConnectomeDB2025; inferred from the human pair; PMID 11461706
2. Angptl4 (Angiopoietin-related protein 4): listed by ConnectomeDB2025; inferred from the human pair; PMID 29017031
3. Ccl5 (C-C motif chemokine 5): listed by ConnectomeDB2025; inferred from the human pair; PMID 14637022
4. Fgf2 (Fibroblast growth factor 2): listed by ConnectomeDB2025; inferred from the human pair; PMID 15226297, 16982797
5. Hgf (Hepatocyte growth factor): listed by ConnectomeDB2025; inferred from the human pair; PMID 11830493
6. Hmgb1 (High mobility group protein B1): listed by ConnectomeDB2025; inferred from the human pair; PMID 1369684
7. Mdk (Midkine): listed by ConnectomeDB2025; inferred from the human pair; PMID 15226297, 9089390
8. Ptn (Pleiotrophin): listed by ConnectomeDB2025; inferred from the human pair; PMID 15226297
9. Scgb3a2: listed by ConnectomeDB2025; inferred from the human pair; PMID 30526845
10. Thbs1: listed by ConnectomeDB2025; inferred from the human pair; PMID 11257118
11. Tnfsf13: listed by ConnectomeDB2025; inferred from the human pair; PMID 15846369